Phytic acid biosynthesis (lipid-independent)

Organism: Dioscorea rotundata
Source: Plant Reactome R-DRO-1119434; GO: obsolete myo-inositol hexakisphosphate biosynthetic process, lipid-independent (GO:0033548)

Inferred computationally, by protein orthology, from the curated rice pathway; names of forms and residue numbers follow that pathway's proteins.

Parent pathway: Phytic acid biosynthesis

Steps, following the curated links (steps without a link are placed after those that make their inputs):

Step 1. Conversion of InsP3 into InsP4
Equation: I(3,4,6)P3 + ATP => I(3,4,5,6)P4 + ADP
Compartment: cytosol
Catalysed by: ITPK, inositol-1,3,4-trisphosphate 5-kinase activity (EC 2.7.1.159)
Where:
  I(3,4,6)P3 = 1D-myo-inositol 3,4,6-trisphosphate
  I(3,4,5,6)P4 = 1D-myo-inositol 3,4,5,6-tetrakisphosphate(8-)
  ITPK = any of LOC120274838, LOC120263658, LOC120253497
Next: step 2

Step 2. Conversion of InsP4 into InsP5
Equation: I(3,4,5,6)P4 + ATP => I(1,3,4,5,6)P5 + ADP
Compartment: cytosol
Catalysed by: ITPK, inositol-3,4,5,6-tetrakisphosphate 1-kinase activity (EC 2.7.1.134)
Where:
  I(1,3,4,5,6)P5 = myo-inositol 1,3,4,5,6-pentakisphosphate(10-)
Next: step 3

Step 3. Conversion of InsP5 to phytate
Equation: I(1,3,4,5,6)P5 + ATP => IP6 + ADP
Compartment: cytosol
Catalysed by: LOC120270056, inositol-1,2,3,4,6-pentakisphosphate 5-kinase activity (EC 2.7.1.140)
Where:
  IP6 = myo-inositol hexakisphosphate(12-)

Step 4. Conversion of Glu-6P into Inositol-3P
Equation: Glc6P => I3P
Compartment: cytosol
Catalysed by: LOC120282706, inositol-3-phosphate synthase activity (EC 5.5.1.4)
Where:
  Glc6P = D-glucopyranose 6-phosphate
  I3P = 1D-myo-inositol 3-phosphate

Step 5. Conversion of Inositol-3P into Myo-Inositol
Equation: I3P + H2O => Ins + Pi
Compartment: cytosol
Catalysed by: LOC120267646, inositol monophosphate 1-phosphatase activity (EC 3.1.3.25)
Where:
  Ins = myo-inositol

Step 6. Conversion of Myo-Inositol into Inositol-3P
Equation: Ins + ATP => I3P + ADP
Compartment: cytosol
Catalysed by: LOC120282195, inositol 3-kinase activity (EC 2.7.1.64)

Members (7): LOC120253497, LOC120263658, LOC120267646, LOC120270056, LOC120274838, LOC120282195, LOC120282706